2699836.3 (emmamglass/ProbioticsAndWomensHealth): Citrate cycle (TCA cycle)
Organism: Staphylococcus roterodami
12 reactions and 14 genes.
The model file names no subsystems; reactions are grouped by the subsystem or pathway that their identifiers have in BiGG, VMH, KEGG or MetaCyc, so a group may be only a fragment of its pathway.
Identifiers like sau:SA1089 are KEGG genes, often of other species, which seem to stand in for this genome's matching genes.

- Succinate + ATP + CoA <-> ADP + Phosphate + Succinyl-CoA in the cytosol. Succinate Thiokinase (EC 6.2.1.5), encoded by sau:SA1089 or suh:SAMSHR1132_10880.
- Succinyl-CoA + Dihydrolipoamide-E <-> S-Succinyldihydrolipoamide-E + CoA in the cytosol. 2-oxoacid dehydrogenase family protein (EC 2.3.1.61), encoded by suh:SAMSHR1132_12530.
- 3-Carboxy-1-hydroxypropyl-ThPP + Enzyme N6-(lipoyl)lysine <-> S-Succinyldihydrolipoamide-E + TPP in the cytosol. 2-oxoglutarate dehydrogenase E1 component, putative / oxoglutarate decarboxylase, putative / alpha-ketoglutaric dehydrogenase, putative (EC 1.2.4.2), encoded by suh:SAMSHR1132_12540.
- 2-Oxoglutarate + TPP + H+ -> 3-Carboxy-1-hydroxypropyl-ThPP + CO2 in the cytosol. 2-Oxoglutarate Dehydrogenase E1 Component, Putative / Oxoglutarate Decarboxylase, Putative / Alpha-Ketoglutaric Dehydrogenase, Putative (EC 1.2.4.2), encoded by suh:SAMSHR1132_12540.
- Succinate + Q <-> QH2 + Fumarate in the cytosol. Complex_II (EC 1.3.5.1), encoded by suh:SAMSHR1132_09940 or suh:SAMSHR1132_09930 or suh:SAMSHR1132_09950 or salv:SALWKB2_0870.
- L-Malate <-> H2O + Fumarate in the cytosol. Fumarate Hydratase (EC 4.2.1.2), encoded by ccv:CCV52592_0433 or suh:SAMSHR1132_16970.
- ATP + Pyruvate + H2CO3 -> ADP + Phosphate + Oxaloacetate + H+ in the cytosol. Pyruvic Carboxylase (EC 6.4.1.1), encoded by suh:SAMSHR1132_09610.
- H2O + Acetyl-CoA + Oxaloacetate -> Citrate + CoA + H+ in the cytosol. Citrate Synthase (EC 2.3.3.1, 2.3.3.16, 2.3.3.3), encoded by suh:SAMSHR1132_15460.
- Citrate <-> H2O + cis-Aconitate in the cytosol. Aconitate Hydratase (EC 4.2.1.3, 4.2.1.4), encoded by suh:SAMSHR1132_11940.
- cis-Aconitate + H2O <-> Isocitrate in the cytosol. Aconitate Hydratase, Cytoplasmic, Putative / Citrate Hydro-Lyase/Aconitase, Putative (EC 4.2.1.3), encoded by suh:SAMSHR1132_11940.
- Isocitrate + NADP <-> NADPH + H+ + Oxalosuccinate in the cytosol. Isocitrate:Nadp+ Oxidoreductase (EC 1.1.1.42), encoded by suh:SAMSHR1132_15450.
- Oxalosuccinate + H+ -> CO2 + 2-Oxoglutarate in the cytosol. IDH (ambiguous) (EC 1.1.1.42, 4.1.1.-), encoded by suh:SAMSHR1132_15450.